7-cyano-7-deazaguanine biosynthesis in Sulfuriroseicoccus oceanibius

Class: Purine metabolism. Proteins placed by automatic annotation (unreviewed entries).

Member: 6-carboxytetrahydropterin synthase (EC 4.1.2.50). Genes: G3M56_003720 (A0A6B3LE73)
  7,8-dihydroneopterin 3'-triphosphate + H2O = 6-carboxy-5,6,7,8-tetrahydropterin + triphosphate + acetaldehyde + 2 H(+) [RHEA:27966]
Member: 7-carboxy-7-deazaguanine synthase (EC 4.3.99.3). Genes: queE (G3M56_006765, A0A7T7JDF3)
  6-carboxy-5,6,7,8-tetrahydropterin + H(+) = 7-carboxy-7-carbaguanine + NH4(+) [RHEA:27974]
Member: 7-cyano-7-deazaguanine synthase (EC 6.3.4.20). Genes: queC (G3M56_003725, A0A6B3L9R4)
  7-carboxy-7-carbaguanine + NH4(+) + 2 ATP = 7-cyano-7-carbaguanine + 2 AMP + 2 diphosphate + 2 H(+) [RHEA:27982]
